Cationic antimicrobial peptide (CAMP) resistance - Paraburkholderia bryophila
KEGG pathway pbry01503
Organism: Paraburkholderia bryophila (Prokaryotes > Bacteria > Betaproteobacteria > Paraburkholderia)
Derived from the reference map by orthology, which does not show that the pathway is active here.
Class: Human Diseases > Drug resistance: antimicrobial

## Interactions and regulation (reference wiring, genes placed by orthology)
- NDK50_00615 [acrA] group (NDK50_00615 [acrA], NDK50_03795 [acrA], NDK50_06110 [acrA], NDK50_10945 [acrA], NDK50_17375 [acrA], NDK50_32065 [acrA]) binds NDK50_03790 [acrB] group (NDK50_03790 [acrB], NDK50_06115 [acrB], NDK50_10950 [acrB], NDK50_17370 [acrB], NDK50_29035 [acrB], NDK50_31430 [acrB], NDK50_32070 [acrB]).
- The complex of NDK50_00615 [acrA] group + NDK50_03790 [acrB] group binds NDK50_03730 [tolC] group (NDK50_03730 [tolC], NDK50_10270 [tolC], NDK50_14780 [tolC], NDK50_16135 [tolC], NDK50_24990 [tolC]).
- lpxA activates KDO2-lipid A.

## Genes
- NDK50_08535: glycosyltransferase [K10012; EC 2.4.2.53]
- NDK50_08520: polysaccharide deacetylase family protein [K13014; EC 3.5.1.-]
- NDK50_17170: N-acetylmuramoyl-L-alanine amidase [K01448; EC 3.5.1.28]
- NDK50_11700: Do family serine endopeptidase [K04771; EC 3.4.21.107]
- NDK50_15580: DegQ family serine endoprotease [K04771; EC 3.4.21.107]
- NDK50_17410: DegQ family serine endoprotease [K04771; EC 3.4.21.107]
- NDK50_01240: thiol:disulfide interchange protein DsbA/DsbL [K03673; EC 1.8.4.15]
- NDK50_09945: thiol:disulfide interchange protein DsbA/DsbL [K03673; EC 1.8.4.15]
- NDK50_12975: peptidylprolyl isomerase [K03767; EC 5.2.1.8]
- NDK50_00615: efflux RND transporter periplasmic adaptor subunit [K03585]
- NDK50_03795: efflux RND transporter periplasmic adaptor subunit [K03585]
- NDK50_06110: efflux RND transporter periplasmic adaptor subunit [K03585]
- NDK50_10945: efflux RND transporter periplasmic adaptor subunit [K03585]
- NDK50_17375: efflux RND transporter periplasmic adaptor subunit [K03585]
- NDK50_32065: efflux RND transporter periplasmic adaptor subunit [K03585]
- NDK50_03790: efflux RND transporter permease subunit [K18138]
- NDK50_06115: efflux RND transporter permease subunit [K18138]
- NDK50_10950: efflux RND transporter permease subunit [K18138]
- NDK50_17370: efflux RND transporter permease subunit [K18138]
- NDK50_29035: multidrug efflux RND transporter permease subunit [K18138]
- NDK50_31430: efflux RND transporter permease subunit [K18138]
- NDK50_32070: efflux RND transporter permease subunit [K18138]
- NDK50_03730: TolC family outer membrane protein [K12340]
- NDK50_10270: TolC family protein [K12340]
- NDK50_14780: TolC family protein [K12340]
- NDK50_16135: TolC family protein [K12340]
- NDK50_24990: TolC family protein [K12340]
- lpxA (NDK50_11995): acyl-ACP--UDP-N-acetylglucosamine O-acyltransferase [K00677; EC 2.3.1.129]
- mprF (NDK50_11070): bifunctional lysylphosphatidylglycerol flippase/synthetase MprF [K14205; EC 2.3.2.3]
